A KEGG organism pathway
Organism: Halorussus gelatinilyticus (Prokaryotes > Archaea > Methanobacteriota > Halorussus)
Derived from the reference map by orthology, which does not show that the pathway is active here.

[Reaction sequence 1 (genes listed for only part of it)]
1) Acetyl-CoA + Oxaloacetate <=> Citrate. Citrate + CoA <=> Acetyl-CoA + H2O + Oxaloacetate (R00351, EC 2.3.3.5). Catalysed by 2-methylcitrate synthase: M0R88_07090.
2) Citrate <=> Isocitrate. Citrate <=> cis-Aconitate + H2O (R01325, EC 4.2.1.3). Catalysed by aconitate hydratase A / 2-methylisocitrate dehydratase: M0R88_09005. Then: Isocitrate <=> cis-Aconitate + H2O (R01900, EC 4.2.1.3). Catalysed by aconitate hydratase A / 2-methylisocitrate dehydratase: M0R88_09005. Alternatively: Citrate <=> Isocitrate (R01324, EC 4.2.1.3). Catalysed by aconitate hydratase A / 2-methylisocitrate dehydratase: M0R88_09005.
3) Isocitrate => 2-Oxoglutarate. Isocitrate + NADP+ <=> Oxalosuccinate + NADPH + H+ (R01899, EC 1.1.1.42). Catalysed by isocitrate dehydrogenase: icd (M0R88_03895). Then: Oxalosuccinate <=> 2-Oxoglutarate + CO2 (R00268, EC 1.1.1.42). Catalysed by isocitrate dehydrogenase: icd. Alternatively: Isocitrate + NADP+ <=> 2-Oxoglutarate + CO2 + NADPH + H+ (R00267, EC 1.1.1.42). Catalysed by isocitrate dehydrogenase: icd.
4) 2-Oxoglutarate + Enzyme N6-(lipoyl)lysine => [Dihydrolipoyllysine-residue succinyltransferase] S-succinyldihydrolipoyllysine. Reaction R00621 then R03316 or R01700. No gene is listed for this step.
5) [Dihydrolipoyllysine-residue succinyltransferase] S-succinyldihydrolipoyllysine <=> Succinyl-CoA + Enzyme N6-(dihydrolipoyl)lysine. Reaction R02570. No gene is listed for this step.
6) Enzyme N6-(dihydrolipoyl)lysine <=> Enzyme N6-(lipoyl)lysine. Enzyme N6-(dihydrolipoyl)lysine + NAD+ <=> Enzyme N6-(lipoyl)lysine + NADH + H+ (R07618, EC 1.8.1.4). Catalysed by dihydrolipoyl dehydrogenase: lpdA (M0R88_06975).
- Alternative to steps 4-5: 2-Oxoglutarate <=> Succinyl-CoA. 2 Reduced ferredoxin + Succinyl-CoA + CO2 + 2 H+ <=> 2 Oxidized ferredoxin + 2-Oxoglutarate + CoA (R01197, EC 1.2.7.11, 1.2.7.3). Catalysed by 2-oxoglutarate/2-oxoacid ferredoxin oxidoreductase subunit alpha: M0R88_11375; 2-oxoglutarate/2-oxoacid ferredoxin oxidoreductase subunit beta: M0R88_11380.
7) Succinyl-CoA <=> Succinate. ATP + Succinate + CoA <=> ADP + Orthophosphate + Succinyl-CoA (R00405, EC 6.2.1.5). Catalysed by succinyl-CoA synthetase alpha subunit: sucD (M0R88_00980); succinyl-CoA synthetase beta subunit: sucC (M0R88_00975).
8) Succinate <=> Fumarate. Quinone + Succinate <=> Hydroquinone + Fumarate (R02164, EC 1.3.5.1). Catalysed by succinate dehydrogenase flavoprotein subunit: M0R88_18015; succinate dehydrogenase iron-sulfur subunit: M0R88_18010; succinate dehydrogenase cytochrome b subunit: sdhC (M0R88_18000); succinate dehydrogenase membrane anchor subunit: M0R88_18005.
9) Fumarate <=> (S)-Malate. (S)-Malate <=> Fumarate + H2O (R01082, EC 4.2.1.2). Catalysed by fumarate hydratase, class II: M0R88_16680.
10) (S)-Malate <=> Oxaloacetate. (S)-Malate + NAD+ <=> Oxaloacetate + NADH + H+ (R00342, EC 1.1.1.37). Catalysed by malate dehydrogenase: M0R88_06715.

[Reaction sequence 2]
1) Pyruvate + Thiamin diphosphate => 2-(alpha-Hydroxyethyl)thiamine diphosphate. Pyruvate + Thiamin diphosphate <=> 2-(alpha-Hydroxyethyl)thiamine diphosphate + CO2 (R00014, EC 1.2.4.1). Catalysed by pyruvate dehydrogenase E1 component subunit alpha: M0R88_02465, pdhA (M0R88_06950), pdhA (M0R88_13385); pyruvate dehydrogenase E1 component subunit beta: M0R88_06955.
2) 2-(alpha-Hydroxyethyl)thiamine diphosphate + Enzyme N6-(lipoyl)lysine <=> [Dihydrolipoyllysine-residue acetyltransferase] S-acetyldihydrolipoyllysine + Thiamin diphosphate (R03270, EC 1.2.4.1). Catalysed by pyruvate dehydrogenase E1 component subunit alpha: M0R88_02465, pdhA; pyruvate dehydrogenase E1 component subunit beta: M0R88_06955.
3) [Dihydrolipoyllysine-residue acetyltransferase] S-acetyldihydrolipoyllysine <=> Acetyl-CoA + Enzyme N6-(dihydrolipoyl)lysine. Acetyl-CoA + Enzyme N6-(dihydrolipoyl)lysine <=> CoA + [Dihydrolipoyllysine-residue acetyltransferase] S-acetyldihydrolipoyllysine (R02569, EC 2.3.1.12). Catalysed by pyruvate dehydrogenase E2 component (dihydrolipoyllysine-residue acetyltransferase): M0R88_06960.
- Alternative to steps 1-3: Pyruvate => Acetyl-CoA. Pyruvate + CoA + NAD+ <=> Acetyl-CoA + CO2 + NADH + H+ (R00209, EC 1.2.1.104). Catalysed by pyruvate dehydrogenase E1 component subunit alpha: M0R88_02465, pdhA; pyruvate dehydrogenase E1 component subunit beta: M0R88_06955; dihydrolipoyl dehydrogenase: lpdA; pyruvate dehydrogenase E2 component (dihydrolipoyllysine-residue acetyltransferase): M0R88_06960. Alternatively: 2 Reduced ferredoxin + Acetyl-CoA + CO2 + 2 H+ <=> 2 Oxidized ferredoxin + Pyruvate + CoA (R01196, EC 1.2.7.1, 1.2.7.11). Catalysed by pyruvate ferredoxin oxidoreductase alpha subunit: M0R88_13510; pyruvate ferredoxin oxidoreductase beta subunit: M0R88_13505; 2-oxoglutarate/2-oxoacid ferredoxin oxidoreductase subunit alpha: M0R88_11375; 2-oxoglutarate/2-oxoacid ferredoxin oxidoreductase subunit beta: M0R88_11380.
4) Enzyme N6-(dihydrolipoyl)lysine <=> Enzyme N6-(lipoyl)lysine. Reaction R07618 (lpdA), as in step 6 of reaction sequence 1.

[Further reactions]
- Oxaloacetate => Phosphoenolpyruvate. ATP + Oxaloacetate <=> ADP + Phosphoenolpyruvate + CO2 (R00341, EC 4.1.1.49). Catalysed by phosphoenolpyruvate carboxykinase (ATP): M0R88_14690.

[Compounds on the reference map, across all species]
Pyruvate; Acetyl-CoA; 2-Oxoglutarate; Oxaloacetate; Succinate; Thiamin diphosphate; Phosphoenolpyruvate; Succinyl-CoA; Fumarate; (S)-Malate; Citrate; Isocitrate; cis-Aconitate; 2-(alpha-Hydroxyethyl)thiamine diphosphate; Oxalosuccinate; 3-Carboxy-1-hydroxypropyl-ThPP; Enzyme N6-(lipoyl)lysine; Enzyme N6-(dihydrolipoyl)lysine; [Dihydrolipoyllysine-residue succinyltransferase] S-succinyldihydrolipoyllysine; [Dihydrolipoyllysine-residue acetyltransferase] S-acetyldihydrolipoyllysine

Name of this pathway: Citrate cycle (TCA cycle) - Halorussus gelatinilyticus
KEGG pathway haxz00020
Class: Metabolism > Carbohydrate metabolism

The citrate cycle (TCA cycle, Krebs cycle) is an important aerobic pathway for the final steps of the oxidation of carbohydrates and fatty acids. The cycle starts with acetyl-CoA, the activated form of acetate, derived from glycolysis and pyruvate oxidation for carbohydrates and from beta oxidation of fatty acids. The two-carbon acetyl group in acetyl-CoA is transferred to the four-carbon compound of oxaloacetate to form the six-carbon compound of citrate. In a series of reactions two carbons in citrate are oxidized to CO2 and the reaction pathway supplies NADH for use in the oxidative phosphorylation and other metabolic processes. The pathway also supplies important precursor metabolites including 2-oxoglutarate. At the end of the cycle the remaining four-carbon part is transformed back to oxaloacetate. According to the genome sequence data, many organisms seem to lack genes for the full cycle, but contain genes for specific segments.

[Modules complete in this genome]
- Citrate cycle, first carbon oxidation, oxaloacetate => 2-oxoglutarate (M00010)
- Citrate cycle, second carbon oxidation, 2-oxoglutarate => oxaloacetate (M00011)
- Gluconeogenesis, oxaloacetate => fructose-6P (M00003)
- Citrate cycle (TCA cycle, Krebs cycle) (M00009)
- Pyruvate oxidation, pyruvate => acetyl-CoA (M00307)

[Related pathways]
- Glycolysis / Gluconeogenesis; Ascorbate and aldarate metabolism; Fatty acid biosynthesis; Fatty acid degradation; Oxidative phosphorylation; Arginine biosynthesis; Alanine, aspartate and glutamate metabolism; Valine, leucine and isoleucine degradation; Tyrosine metabolism; D-Amino acid metabolism; Glyoxylate and dicarboxylate metabolism
